Pathway: Citrate cycle (TCA cycle) - Ferrovum myxofaciens
KEGG pathway fmy00020
Organism: Ferrovum myxofaciens (Prokaryotes > Bacteria > Betaproteobacteria > Ferrovum)
Projected from a reference pathway through KEGG orthologs, so not all of it need apply to this organism.
Class: Metabolism > Carbohydrate metabolism

[Citrate cycle (TCA cycle, Krebs cycle) (module M00009, complete in this genome)]
1. Acetyl-CoA + Oxaloacetate <=> Citrate. Citrate + CoA <=> Acetyl-CoA + H2O + Oxaloacetate (R00351, EC 2.3.3.1). Catalysed by citrate synthase: gltA (HO273_02540).
2. Citrate <=> Isocitrate. Citrate <=> cis-Aconitate + H2O (R01325, EC 4.2.1.3). Catalysed by aconitate hydratase: acnA (HO273_02570). Then: Isocitrate <=> cis-Aconitate + H2O (R01900, EC 4.2.1.3). Catalysed by aconitate hydratase: acnA. Alternatively: Citrate <=> Isocitrate (R01324, EC 4.2.1.3). Catalysed by aconitate hydratase: acnA.
3. Isocitrate => 2-Oxoglutarate. Isocitrate + NADP+ <=> Oxalosuccinate + NADPH + H+ (R01899, EC 1.1.1.42). Catalysed by isocitrate dehydrogenase: icd (HO273_06035). Then: Oxalosuccinate <=> 2-Oxoglutarate + CO2 (R00268, EC 1.1.1.42). Catalysed by isocitrate dehydrogenase: icd. Alternatively: Isocitrate + NADP+ <=> 2-Oxoglutarate + CO2 + NADPH + H+ (R00267, EC 1.1.1.42). Catalysed by isocitrate dehydrogenase: icd.
4. 2-Oxoglutarate + Enzyme N6-(lipoyl)lysine => [Dihydrolipoyllysine-residue succinyltransferase] S-succinyldihydrolipoyllysine. 2-Oxoglutarate + Thiamin diphosphate <=> 3-Carboxy-1-hydroxypropyl-ThPP + CO2 (R00621, EC 1.2.4.2). Catalysed by 2-oxoglutarate dehydrogenase E1 component: HO273_02535. Then: 3-Carboxy-1-hydroxypropyl-ThPP + Enzyme N6-(lipoyl)lysine <=> [Dihydrolipoyllysine-residue succinyltransferase] S-succinyldihydrolipoyllysine + Thiamin diphosphate (R03316, EC 1.2.4.2). Catalysed by 2-oxoglutarate dehydrogenase E1 component: HO273_02535. Alternatively: 2-Oxoglutarate + Enzyme N6-(lipoyl)lysine <=> [Dihydrolipoyllysine-residue succinyltransferase] S-succinyldihydrolipoyllysine + CO2 (R01700, EC 1.2.4.2). Catalysed by 2-oxoglutarate dehydrogenase E1 component: HO273_02535.
5. [Dihydrolipoyllysine-residue succinyltransferase] S-succinyldihydrolipoyllysine <=> Succinyl-CoA + Enzyme N6-(dihydrolipoyl)lysine. Succinyl-CoA + Enzyme N6-(dihydrolipoyl)lysine <=> CoA + [Dihydrolipoyllysine-residue succinyltransferase] S-succinyldihydrolipoyllysine (R02570, EC 2.3.1.61). Catalysed by 2-oxoglutarate dehydrogenase E2 component (dihydrolipoamide succinyltransferase): odhB (HO273_02530).
6. Enzyme N6-(dihydrolipoyl)lysine <=> Enzyme N6-(lipoyl)lysine. Enzyme N6-(dihydrolipoyl)lysine + NAD+ <=> Enzyme N6-(lipoyl)lysine + NADH + H+ (R07618, EC 1.8.1.4). Catalysed by dihydrolipoyl dehydrogenase: lpdA (HO273_02525), lpdA (HO273_11410), HO273_12020.
7. Succinyl-CoA <=> Succinate. ATP + Succinate + CoA <=> ADP + Orthophosphate + Succinyl-CoA (R00405, EC 6.2.1.5). Catalysed by succinyl-CoA synthetase alpha subunit: sucD (HO273_09335); succinyl-CoA synthetase beta subunit: sucC (HO273_09330).
8. Succinate <=> Fumarate. Quinone + Succinate <=> Hydroquinone + Fumarate (R02164, EC 1.3.5.1). Catalysed by succinate dehydrogenase flavoprotein subunit: HO273_02555; succinate dehydrogenase iron-sulfur subunit: HO273_02550; succinate dehydrogenase cytochrome b subunit: sdhC (HO273_02565); succinate dehydrogenase membrane anchor subunit: sdhD (HO273_02560).
9. Fumarate <=> (S)-Malate. (S)-Malate <=> Fumarate + H2O (R01082, EC 4.2.1.2). Catalysed by fumarate hydratase, class I: HO273_10320.
10. (S)-Malate <=> Oxaloacetate. (S)-Malate + NAD+ <=> Oxaloacetate + NADH + H+ (R00342, EC 1.1.1.37). Catalysed by malate dehydrogenase: HO273_02575.

[Pyruvate oxidation, pyruvate => acetyl-CoA (module M00307, complete in this genome)]
1. Pyruvate + Thiamin diphosphate => 2-(alpha-Hydroxyethyl)thiamine diphosphate. Pyruvate + Thiamin diphosphate <=> 2-(alpha-Hydroxyethyl)thiamine diphosphate + CO2 (R00014, EC 1.2.4.1). Catalysed by pyruvate dehydrogenase E1 component: aceE (HO273_04250).
2. 2-(alpha-Hydroxyethyl)thiamine diphosphate + Enzyme N6-(lipoyl)lysine <=> [Dihydrolipoyllysine-residue acetyltransferase] S-acetyldihydrolipoyllysine + Thiamin diphosphate (R03270, EC 1.2.4.1). Catalysed by pyruvate dehydrogenase E1 component: aceE.
3. [Dihydrolipoyllysine-residue acetyltransferase] S-acetyldihydrolipoyllysine <=> Acetyl-CoA + Enzyme N6-(dihydrolipoyl)lysine. Acetyl-CoA + Enzyme N6-(dihydrolipoyl)lysine <=> CoA + [Dihydrolipoyllysine-residue acetyltransferase] S-acetyldihydrolipoyllysine (R02569, EC 2.3.1.12). Catalysed by pyruvate dehydrogenase E2 component (dihydrolipoyllysine-residue acetyltransferase): HO273_11405.
  Alternative to steps 1-3: Pyruvate => Acetyl-CoA. Pyruvate + CoA + NAD+ <=> Acetyl-CoA + CO2 + NADH + H+ (R00209, EC 1.2.1.104). Catalysed by pyruvate dehydrogenase E1 component: aceE; dihydrolipoyl dehydrogenase: lpdA, HO273_12020; pyruvate dehydrogenase E2 component (dihydrolipoyllysine-residue acetyltransferase): HO273_11405. Alternatively: 2 Reduced ferredoxin + Acetyl-CoA + CO2 + 2 H+ <=> 2 Oxidized ferredoxin + Pyruvate + CoA (R01196, EC 1.2.7.1). Catalysed by pyruvate ferredoxin oxidoreductase alpha subunit: HO273_03075; pyruvate ferredoxin oxidoreductase beta subunit: HO273_03070; pyruvate ferredoxin oxidoreductase gamma subunit: HO273_03080.
4. Enzyme N6-(dihydrolipoyl)lysine <=> Enzyme N6-(lipoyl)lysine. Reaction R07618 (lpdA, HO273_12020), as in step 6 of module M00009.

[Modules complete in this genome]
  Citrate cycle, first carbon oxidation, oxaloacetate => 2-oxoglutarate (M00010)
  Citrate cycle, second carbon oxidation, 2-oxoglutarate => oxaloacetate (M00011)
  Citrate cycle (TCA cycle, Krebs cycle) (M00009)
  Pyruvate oxidation, pyruvate => acetyl-CoA (M00307)
